Protein biosynthesis > organelle machinery > plastidial ribosome > small ribosomal subunit proteome > component psPSRP2
Calamus simplicifolius, MapMan bin assignment (PLAZA 5.0)

Identifier: 17.7.2.2.22
Parent bin: Protein biosynthesis > organelle machinery > plastidial ribosome > small ribosomal subunit proteome

Genes assigned to this bin (1):
- CALSI_Maker00003254
